A KEGG organism pathway
Organism: Acidithiobacillus ferruginosus (Prokaryotes > Bacteria > other Pseudomonadota > Acidithiobacillus)
Projected from a reference pathway through KEGG orthologs, so not all of it need apply to this organism.
Only part of this genome's gene assignments is listed here.

Reaction sequence 1 (genes listed for only part of it):
1. D-Fructose 6-phosphate => D-Glucosamine 6-phosphate. L-Glutamine + D-Fructose 6-phosphate <=> L-Glutamate + D-Glucosamine 6-phosphate (R00768, EC 2.6.1.16). Catalysed by glutamine---fructose-6-phosphate transaminase (isomerizing): glmS (HF292_014320).
2. D-Glucosamine 6-phosphate <=> alpha-D-Glucosamine 1-phosphate. Reaction R02060.
3. alpha-D-Glucosamine 1-phosphate => N-Acetyl-alpha-D-glucosamine 1-phosphate. Acetyl-CoA + alpha-D-Glucosamine 1-phosphate <=> CoA + N-Acetyl-alpha-D-glucosamine 1-phosphate (R05332, EC 2.3.1.157). Catalysed by bifunctional UDP-N-acetylglucosamine pyrophosphorylase / glucosamine-1-phosphate N-acetyltransferase: glmU (HF292_014325).
4. N-Acetyl-alpha-D-glucosamine 1-phosphate => UDP-N-acetyl-alpha-D-glucosamine. UTP + N-Acetyl-alpha-D-glucosamine 1-phosphate <=> Diphosphate + UDP-N-acetyl-alpha-D-glucosamine (R00416, EC 2.7.7.23). Catalysed by bifunctional UDP-N-acetylglucosamine pyrophosphorylase / glucosamine-1-phosphate N-acetyltransferase: glmU.
5. UDP-N-acetyl-alpha-D-glucosamine => UDP-N-acetyl-3-(1-carboxyvinyl)-D-glucosamine. Phosphoenolpyruvate + UDP-N-acetyl-alpha-D-glucosamine <=> UDP-N-acetyl-3-(1-carboxyvinyl)-D-glucosamine + Orthophosphate (R00660, EC 2.5.1.7). Catalysed by UDP-N-acetylglucosamine 1-carboxyvinyltransferase: murA (HF292_013165).
6. UDP-N-acetyl-3-(1-carboxyvinyl)-D-glucosamine => UDP-N-acetylmuramate. Reaction R03191 or R03192.

Further reactions:
D-Glucose 1-phosphate <=> UDP-glucose. UTP + D-Glucose 1-phosphate <=> Diphosphate + UDP-glucose (R00289, EC 2.7.7.9). Catalysed by UTP--glucose-1-phosphate uridylyltransferase: galU (HF292_002960).
Chitobiose => N-Acetyl-D-glucosamine. Chitobiose + H2O <=> 2 N-Acetyl-D-glucosamine (R00022, EC 3.2.1.52). Catalysed by beta-N-acetylhexosaminidase: nagZ (HF292_012385).
D-Glucose 1-phosphate <=> ADP-glucose. ATP + D-Glucose 1-phosphate <=> Diphosphate + ADP-glucose (R00948, EC 2.7.7.27). Catalysed by glucose-1-phosphate adenylyltransferase: glgC (HF292_012445).

Name of this pathway: Amino sugar and nucleotide sugar metabolism - Acidithiobacillus ferruginosus
KEGG pathway afer00520
Class: Metabolism > Glycan biosynthesis and metabolism

Modules complete in this genome:
UDP-Glc biosynthesis, Glc => UDP-Glc (M00549)
UDP-GlcNAc biosynthesis, prokaryotes, Fru-6P => UDP-GlcNAc (M00909)
UDP-MurNAc biosynthesis, Fru-6P => UDP-MurNAc (M00995)
